Pyruvate oxidation in Algicella marina 9Alg 56

Genome GCF_009931615.1 (Alphaproteobacteria); 6 of 10 orthologous groups present.

- AcoB, Pyruvate/2-oxoglutarate/acetoin dehydrogenase complex, dehydrogenase (E1) component, beta subunit (COG0022; EC 1.2.4.1): GO499_RS04865 (WP_161861138.1, 456 aa), GO499_RS08700 (WP_161861839.1, 734 aa)
- AceF, Pyruvate/2-oxoglutarate dehydrogenase complex, dihydrolipoamide acyltransferase (E2) component (COG0508; EC 2.3.1.12): GO499_RS04860 (WP_161861137.1, 437 aa), GO499_RS04865 (WP_161861138.1, 456 aa), GO499_RS14385 (WP_161862825.1, 502 aa)
- PorG, Pyruvate:ferredoxin oxidoreductase or related 2-oxoacid:ferredoxin oxidoreductase, gamma subunit (COG1014; EC 1.2.7.1): GO499_RS04950 (WP_161861153.1, 1225 aa)
- AcoA, TPP-dependent pyruvate or acetoin dehydrogenase subunit alpha (COG1071; EC 1.2.4.1): GO499_RS04870 (WP_161861139.1, 338 aa), GO499_RS08700 (WP_161861839.1, 734 aa)
- PorD, Pyruvate:ferredoxin oxidoreductase or related 2-oxoacid:ferredoxin oxidoreductase, delta subunit (COG1144; EC 1.2.7.1): GO499_RS02855 (WP_161860773.1, 436 aa)
- AceE, Pyruvate dehydrogenase complex, dehydrogenase (E1) component (COG2609; EC 1.2.4.1): GO499_RS09630 (WP_161861994.1, 800 aa)
Not found in this genome: PorA (COG0674), PorB (COG1013), PflD (COG1882), PDC1 (COG3961)
